Organism: Mucilaginibacter gracilis. Proteins placed by automatic annotation (unreviewed entries).

Sub-pathway: AMP from ADP
Step 1 of 1: adenylate kinase (EC 2.7.4.3). Genes: adk (BDD43_5248, A0A495J8A5)
  AMP + ATP = 2 ADP [RHEA:12973]

Sub-pathway: AMP from adenine
Step 1 of 1: adenine phosphoribosyltransferase (EC 2.4.2.7). Genes: apt (BDD43_2393, A0A495J0I1)
  AMP + diphosphate = 5-phospho-alpha-D-ribose 1-diphosphate + adenine [RHEA:16609]

Pathway: AMP biosynthesis via salvage pathway (purine metabolism) in Mucilaginibacter gracilis.
